Organism: Mus musculus

Inferred computationally, by protein orthology, from the curated human pathway; names of forms and residue numbers follow that pathway's proteins.

Steps:

Reaction 1: Phosphorylation of CREB1 by ribosomal protein S6 kinases (RSKs)
Reaction: ATP + Creb1 → ADP + phospho-Creb1
Takes place in: nucleoplasm
Enzyme or catalyst: p-S221,T359,S363,S380,T573,T732-RSK, protein serine/threonine kinase activity (EC 2.7.11.-)
Where:
  phospho-Creb1: with O-phospho-L-serine at 133
  p-S221,T359,S363,S380,T573,T732-RSK = any of p-4S,T359,T573-RPS6KA1 (Rps6ka1), p-S218,T356,S360,S377,T570,T730-RPS6KA2 (Rps6ka2), p-S227,T365,S369,S386,T577,T737-RPS6KA3 (Rps6ka3), p-S232,T368,S372,S389,T581,S742-RPS6KA6 (Rps6ka6)
  p-4S,T359,T573-RPS6KA1 (Rps6ka1): with O-phospho-L-serine at 221, O-phospho-L-serine at 363, O-phospho-L-serine at 380, O-phospho-L-serine at 732, O-phospho-L-threonine at 359, O-phospho-L-threonine at 573
  p-S218,T356,S360,S377,T570,T730-RPS6KA2 (Rps6ka2): with O-phospho-L-serine at 218, O-phospho-L-threonine at 356, O-phospho-L-serine at 360, O-phospho-L-serine at 377, O-phospho-L-threonine at 570, O-phospho-L-threonine at 730
  p-S227,T365,S369,S386,T577,T737-RPS6KA3 (Rps6ka3): with O-phospho-L-serine at 227, O-phospho-L-threonine at 365, O-phospho-L-serine at 369, O-phospho-L-serine at 386, O-phospho-L-threonine at 577, O-phospho-L-threonine at 737
  p-S232,T368,S372,S389,T581,S742-RPS6KA6 (Rps6ka6): with O-phospho-L-serine at 232, O-phospho-L-threonine at 368, O-phospho-L-serine at 372, O-phospho-L-serine at 389, O-phospho-L-threonine at 581, O-phospho-L-serine at 742
Evidence (PubMed): 9770464, 11160957, 12842905, 11698596

Participating genes (sub-pathways included) (5): Creb1, Rps6ka1, Rps6ka2, Rps6ka3, Rps6ka6

Pathway: CREB1 phosphorylation through NMDA receptor-mediated activation of RAS signaling
Reactome R-MMU-442742; GO: chemical synaptic transmission (GO:0007268)

Part of: Post NMDA receptor activation events
Contains the pathways:
- RSK activation

Evidence (PubMed): 12819448